# Lipid metabolism > fatty acid biosynthesis > endoplasmic reticulum-localized fatty acid elongase (FAE) system > fatty acid elongation complex > enoyl-CoA reductase (ECR)

Organism: Aquilegia oxysepala
Source: MapMan bin assignment (PLAZA 5.0)

Genes assigned to this bin (1):
- Aqoxy4G02912

Identifier: 5.1.6.1.3
Parent bin: Lipid metabolism > fatty acid biosynthesis > endoplasmic reticulum-localized fatty acid elongase (FAE) system > fatty acid elongation complex
